Regulon: Cagra.0926s0007 targets
Species: Capsella grandiflora
Database: PlantRegMap
Method: promoter motif matches that lie in conserved elements or pass the FunTFBS conservation filter

Targets with a functional binding site (FunTFBS) (122):
Cagra.0402s0065, Cagra.0503s0002, Cagra.0133s0009, Cagra.13611s0002, Cagra.0568s0159, Cagra.3745s0002, Cagra.0084s0066, Cagra.2636s0004, Cagra.2418s0022, Cagra.1043s0001, Cagra.2346s0023, Cagra.5058s0002, Cagra.3432s0013, Cagra.0537s0012, Cagra.2007s0032, Cagra.5414s0055, Cagra.0402s0066, Cagra.1225s0078, Cagra.0897s0041, Cagra.0578s0080, Cagra.0753s0026, Cagra.8452s0005, Cagra.5641s0002, Cagra.1305s0012, Cagra.0104s0016,
Cagra.0096s0029, Cagra.0534s0020, Cagra.2261s0011, Cagra.2637s0012, Cagra.7254s0010, Cagra.1671s0211, Cagra.0690s0058, Cagra.1372s0022, Cagra.1952s0023, Cagra.1261s0003, Cagra.2374s0003, Cagra.4491s0005, Cagra.3628s0014, Cagra.8986s0004, Cagra.0551s0039, Cagra.1136s0006, Cagra.4396s0027, Cagra.4354s0029, Cagra.0612s0075, Cagra.1671s0248, Cagra.0096s0066, Cagra.12385s0012, Cagra.0596s0032, Cagra.4031s0028, Cagra.3957s0006,
Cagra.1917s0004, Cagra.5641s0020, Cagra.0888s0010, Cagra.1671s0174, Cagra.0568s0160, Cagra.2637s0013, Cagra.1961s0024, Cagra.6845s0031, Cagra.6748s0009, Cagra.1822s0090, Cagra.5414s0041, Cagra.1226s0063, Cagra.10510s0004, Cagra.4290s0023, Cagra.0683s0003, Cagra.0568s0011, Cagra.1111s0015, Cagra.13611s0003, Cagra.5013s0007, Cagra.0578s0070, Cagra.1195s0005, Cagra.0690s0031, Cagra.3501s0011, Cagra.0133s0107, Cagra.1968s0122,
Cagra.1968s0140, Cagra.0753s0027, Cagra.2471s0049, Cagra.5163s0009, Cagra.5118s0016, Cagra.1961s0016, Cagra.1365s0040, Cagra.1043s0002, Cagra.4290s0016, Cagra.3373s0031, Cagra.8874s0002, Cagra.16111s0005, Cagra.4095s0002, Cagra.4538s0007, Cagra.9017s0010, Cagra.0301s0050, Cagra.3501s0033, Cagra.13768s0005, Cagra.0736s0030, Cagra.2097s0011, Cagra.8632s0015, Cagra.1383s0024, Cagra.2238s0087, Cagra.2564s0032, Cagra.4354s0028,
Cagra.1220s0004, Cagra.0666s0041, Cagra.1310s0001, Cagra.5118s0038, Cagra.6011s0017, Cagra.2108s0005, Cagra.5494s0009, Cagra.0946s0019, Cagra.0796s0027, Cagra.4091s0026, Cagra.1105s0003, Cagra.7242s0005, Cagra.4395s0118, Cagra.0248s0026, Cagra.0909s0029, Cagra.0003s0025, Cagra.1655s0016, Cagra.5641s0056, Cagra.1383s0036, Cagra.1968s0022, Cagra.0549s0004, Cagra.0578s0048

Targets with a motif in a conserved element (504):
Cagra.0003s0022, Cagra.0007s0050, Cagra.0007s0066, Cagra.0007s0069, Cagra.0026s0036, Cagra.0026s0056, Cagra.0027s0015, Cagra.0043s0022, Cagra.0050s0069, Cagra.0050s0096, Cagra.0050s0115, Cagra.0050s0116, Cagra.0053s0006, Cagra.0056s0002, Cagra.0056s0017, Cagra.0056s0020, Cagra.0083s0002, Cagra.0083s0003, Cagra.0083s0004, Cagra.0084s0031, Cagra.0084s0036, Cagra.0084s0049, Cagra.0084s0091, Cagra.0086s0010, Cagra.0086s0042,
Cagra.0086s0052, Cagra.0086s0056, Cagra.0086s0057, Cagra.0096s0028, Cagra.0096s0050, Cagra.0096s0060, Cagra.0096s0074, Cagra.0114s0067, Cagra.0133s0019, Cagra.0147s0034, Cagra.0147s0052, Cagra.0154s0002, Cagra.0154s0023, Cagra.0154s0028, Cagra.0167s0012, Cagra.0179s0036, Cagra.0210s0013, Cagra.0228s0019, Cagra.0228s0030, Cagra.0228s0056, Cagra.0239s0048, Cagra.0239s0069, Cagra.0248s0008, Cagra.0255s0030, Cagra.0259s0001,
Cagra.0259s0005, Cagra.0263s0018, Cagra.0277s0004, Cagra.0288s0008, Cagra.0288s0009, Cagra.0288s0010, Cagra.0316s0034, Cagra.0316s0040, Cagra.0338s0022, Cagra.0342s0035, Cagra.0342s0037, Cagra.0342s0038, Cagra.0345s0007, Cagra.0352s0014, Cagra.0380s0003, Cagra.0380s0007, Cagra.0380s0008, Cagra.0380s0064, Cagra.0380s0074, Cagra.0380s0082, Cagra.0380s0087, Cagra.0402s0052, Cagra.0417s0014, Cagra.0427s0006, Cagra.0427s0008,
Cagra.0430s0008, Cagra.0434s0023, Cagra.0448s0002, Cagra.0450s0001, Cagra.0450s0011, Cagra.0483s0060, Cagra.0483s0070, Cagra.0483s0091, Cagra.0534s0044, Cagra.0537s0028, Cagra.0541s0002, Cagra.0549s0002, Cagra.0551s0008, Cagra.0551s0035, Cagra.0558s0003, Cagra.0562s0019, Cagra.0568s0111, Cagra.0568s0142, Cagra.0568s0163, Cagra.0570s0036, Cagra.0578s0014, Cagra.0596s0023, Cagra.0596s0029, Cagra.0596s0041, Cagra.0596s0050,
Cagra.0605s0061, Cagra.0605s0112, Cagra.0608s0013, Cagra.0609s0004, Cagra.0612s0088, Cagra.0622s0012, Cagra.0635s0016, Cagra.0639s0002, Cagra.0645s0001, Cagra.0650s0010, Cagra.0664s0057, Cagra.0664s0077, Cagra.0666s0031, Cagra.0666s0034, Cagra.0686s0009, Cagra.0686s0029, Cagra.0690s0017, Cagra.0698s0010, Cagra.0698s0013, Cagra.0698s0024, Cagra.0701s0010, Cagra.0712s0017, Cagra.0712s0028, Cagra.0712s0029, Cagra.0712s0037,
Cagra.0736s0023, Cagra.0736s0024, Cagra.0736s0026, Cagra.0751s0014, Cagra.0753s0041, Cagra.0779s0011, Cagra.0799s0055, Cagra.0799s0069, Cagra.0802s0006, Cagra.0812s0004, Cagra.0812s0005, Cagra.0820s0002, Cagra.0824s0049, Cagra.0824s0073, Cagra.0824s0090, Cagra.0824s0091, Cagra.0844s0008, Cagra.0844s0020, Cagra.0844s0031, Cagra.0844s0037, Cagra.0846s0001, Cagra.0876s0018, Cagra.0876s0041, Cagra.0884s0013, Cagra.0891s0012,
Cagra.0891s0032, Cagra.0891s0057, Cagra.0891s0069, Cagra.0891s0099, Cagra.0897s0073, Cagra.0914s0002, Cagra.0917s0042, Cagra.0917s0077, Cagra.0922s0011, Cagra.0925s0029, Cagra.0925s0040, Cagra.0925s0041, Cagra.0925s0043, Cagra.0926s0072, Cagra.0926s0092, Cagra.0926s0123, Cagra.0926s0124, Cagra.0946s0032, Cagra.0946s0033, Cagra.0993s0002, Cagra.0993s0037, Cagra.0993s0060, Cagra.1036s0047, Cagra.10399s0003, Cagra.10421s0004,
Cagra.10427s0014, Cagra.1043s0012, Cagra.1043s0013, Cagra.1043s0021, Cagra.10664s0002, Cagra.10840s0025, Cagra.1085s0006, Cagra.10957s0003, Cagra.11101s0003, Cagra.11254s0001, Cagra.1131s0026, Cagra.1150s0024, Cagra.1157s0003, Cagra.1157s0023, Cagra.1157s0032, Cagra.1158s0005, Cagra.11928s0001, Cagra.1194s0060, Cagra.1202s0007, Cagra.1225s0034, Cagra.1225s0068, Cagra.1225s0124, Cagra.1226s0049, Cagra.1226s0067, Cagra.1226s0083,
Cagra.1226s0100, Cagra.1232s0021, Cagra.12385s0006, Cagra.1261s0020, Cagra.1268s0022, Cagra.1268s0044, Cagra.1317s0037, Cagra.13406s0004, Cagra.13498s0001, Cagra.1361s0030, Cagra.1365s0035, Cagra.1365s0083, Cagra.1365s0126, Cagra.1365s0127, Cagra.1372s0034, Cagra.1383s0008, Cagra.1383s0060, Cagra.1383s0066, Cagra.1398s0042, Cagra.1433s0005, Cagra.14503s0001, Cagra.1451s0009, Cagra.1504s0006, Cagra.1504s0019, Cagra.1508s0049,
Cagra.1508s0062, Cagra.1508s0141, Cagra.1508s0154, Cagra.1517s0019, Cagra.15542s0002, Cagra.1561s0014, Cagra.1569s0022, Cagra.15822s0003, Cagra.1595s0007, Cagra.1597s0018, Cagra.1613s0011, Cagra.1626s0040, Cagra.1629s0018, Cagra.1629s0029, Cagra.1629s0035, Cagra.1629s0066, Cagra.1629s0080, Cagra.1632s0007, Cagra.1632s0032, Cagra.1637s0011, Cagra.1642s0009, Cagra.1642s0016, Cagra.1642s0026, Cagra.1642s0029, Cagra.1642s0033,
Cagra.1642s0052, Cagra.1642s0078, Cagra.1658s0002, Cagra.1663s0006, Cagra.1671s0019, Cagra.1671s0020, Cagra.1671s0027, Cagra.1671s0031, Cagra.1671s0086, Cagra.1671s0139, Cagra.1671s0164, Cagra.1671s0183, Cagra.1671s0209, Cagra.1671s0210, Cagra.1671s0274, Cagra.1671s0291, Cagra.1671s0295, Cagra.1671s0308, Cagra.1671s0331, Cagra.1671s0338, Cagra.1671s0339, Cagra.1671s0383, Cagra.1695s0028, Cagra.1695s0031, Cagra.1707s0004,
Cagra.1707s0015, Cagra.1718s0009, Cagra.1718s0010, Cagra.1718s0011, Cagra.1725s0017, Cagra.1725s0078, Cagra.1725s0103, Cagra.1725s0113, Cagra.1731s0004, Cagra.1735s0007, Cagra.17390s0002, Cagra.1742s0005, Cagra.1742s0041, Cagra.1757s0017, Cagra.1757s0018, Cagra.1772s0019, Cagra.1772s0021, Cagra.1822s0007, Cagra.1822s0015, Cagra.1822s0016, Cagra.1822s0091, Cagra.1838s0003, Cagra.1838s0045, Cagra.1838s0047, Cagra.1841s0001,
Cagra.1841s0002, Cagra.1850s0007, Cagra.1850s0013, Cagra.1914s0027, Cagra.1917s0015, Cagra.1917s0016, Cagra.1952s0026, Cagra.1953s0001, Cagra.1968s0032, Cagra.1968s0090, Cagra.1968s0141, Cagra.2007s0029, Cagra.2007s0034, Cagra.2007s0053, Cagra.2097s0023, Cagra.20992s0002, Cagra.2104s0009, Cagra.2129s0007, Cagra.2179s0019, Cagra.21839s0004, Cagra.2186s0002, Cagra.2197s0038, Cagra.2235s0039, Cagra.2238s0042, Cagra.2238s0092,
Cagra.2238s0101, Cagra.2240s0047, Cagra.2243s0003, Cagra.2281s0019, Cagra.2306s0005, Cagra.2306s0035, Cagra.2310s0003, Cagra.2310s0013, Cagra.2315s0006, Cagra.2350s0018, Cagra.2350s0036, Cagra.2350s0065, Cagra.2350s0096, Cagra.2364s0001, Cagra.2407s0005, Cagra.2418s0027, Cagra.2428s0006, Cagra.2428s0007, Cagra.2438s0042, Cagra.2468s0006, Cagra.2471s0055, Cagra.2481s0004, Cagra.2493s0002, Cagra.2507s0001, Cagra.2515s0025,
Cagra.2515s0026, Cagra.2519s0017, Cagra.2519s0029, Cagra.2519s0042, Cagra.25489s0007, Cagra.2552s0001, Cagra.2552s0006, Cagra.2564s0003, Cagra.2623s0008, Cagra.2623s0009, Cagra.2636s0028, Cagra.2636s0029, Cagra.2654s0005, Cagra.2662s0007, Cagra.2675s0005, Cagra.27134s0001, Cagra.2771s0006, Cagra.2774s0015, Cagra.2776s0020, Cagra.2848s0025, Cagra.2848s0090, Cagra.2935s0008, Cagra.2991s0032, Cagra.3060s0004, Cagra.3125s0008,
Cagra.3145s0005, Cagra.3166s0007, Cagra.3166s0028, Cagra.3285s0006, Cagra.3325s0012, Cagra.3346s0007, Cagra.3346s0023, Cagra.3356s0035, Cagra.3356s0041, Cagra.3356s0048, Cagra.3356s0073, Cagra.3359s0004, Cagra.3359s0005, Cagra.3364s0006, Cagra.3373s0053, Cagra.3374s0005, Cagra.3501s0036, Cagra.3501s0066, Cagra.3501s0086, Cagra.3501s0106, Cagra.3501s0135, Cagra.3501s0173, Cagra.3517s0019, Cagra.3519s0013, Cagra.3519s0016,
Cagra.3527s0021, Cagra.3527s0057, Cagra.3542s0005, Cagra.3631s0012, Cagra.3675s0017, Cagra.3696s0010, Cagra.3706s0011, Cagra.3706s0050, Cagra.3745s0008, Cagra.3756s0007, Cagra.3782s0012, Cagra.3807s0012, Cagra.3930s0008, Cagra.3957s0005, Cagra.4003s0043, Cagra.4006s0031, Cagra.4006s0039, Cagra.4031s0043, Cagra.4031s0045, Cagra.4082s0018, Cagra.4093s0007, Cagra.4093s0017, Cagra.4138s0010, Cagra.4169s0014, Cagra.4190s0013,
Cagra.4214s0004, Cagra.4222s0009, Cagra.4235s0004, Cagra.4239s0001, Cagra.4247s0002, Cagra.4247s0004, Cagra.4268s0005, Cagra.4290s0022, Cagra.4306s0007, Cagra.4306s0011, Cagra.4395s0022, Cagra.4395s0132, Cagra.4395s0176, Cagra.4396s0031, Cagra.4396s0062, Cagra.4396s0074, Cagra.4408s0003, Cagra.4456s0013, Cagra.4669s0003, Cagra.4694s0009, Cagra.4739s0017, Cagra.4739s0018, Cagra.4894s0013, Cagra.4909s0013, Cagra.4909s0048,
Cagra.5120s0001, Cagra.5120s0013, Cagra.5146s0005, Cagra.5163s0015, Cagra.5222s0001, Cagra.5249s0014, Cagra.5414s0049, Cagra.5494s0006, Cagra.5497s0017, Cagra.5575s0009, Cagra.5627s0006, Cagra.5641s0042, Cagra.5647s0018, Cagra.5862s0018, Cagra.5954s0011, Cagra.5961s0003, Cagra.6133s0003, Cagra.6170s0015, Cagra.6197s0003, Cagra.6197s0021, Cagra.6254s0017, Cagra.6254s0022, Cagra.6420s0003, Cagra.6420s0006, Cagra.6594s0023,
Cagra.6622s0003, Cagra.6745s0014, Cagra.6777s0014, Cagra.6942s0038, Cagra.6946s0001, Cagra.7053s0005, Cagra.7053s0013, Cagra.7055s0012, Cagra.7127s0007, Cagra.7167s0003, Cagra.7254s0011, Cagra.7354s0004, Cagra.7355s0004, Cagra.7365s0002, Cagra.7393s0005, Cagra.7393s0015, Cagra.7529s0001, Cagra.7654s0007, Cagra.7974s0014, Cagra.8005s0016, Cagra.8287s0007, Cagra.8372s0004, Cagra.8641s0006, Cagra.8874s0006, Cagra.9217s0025,
Cagra.9323s0002, Cagra.9457s0004, Cagra.9785s0002, Cagra.9785s0006
